Predicted complex PDP1-SPRED2
Organism: Homo sapiens
Complex Portal accession: CPX-10871

Components:
SPRED2 (Sprouty-related, EVH1 domain-containing protein 2, UniProt Q7Z698)
PDP1 ([Pyruvate dehydrogenase [acetyl-transferring]]-phosphatase 1, mitochondrial, UniProt Q9P0J1)

hu.MAP: huMAP3_03274.1
Evidence: machine learning method evidence used in automatic assertion (ECO:0008004)